Glycolysis in Oceanobacillus iheyensis HTE831

Class: Carbohydrate degradation. Proteins placed by automatic annotation (unreviewed entries).

Sub-pathway: pyruvate from D-glyceraldehyde 3-phosphate
Step 5 of 5: pyruvate kinase (EC 2.7.1.40). Genes: pykA (Q8EPD7)
  pyruvate + ATP = phosphoenolpyruvate + ADP + H(+) [RHEA:18157]
